MapMan bin: Vesicle trafficking > post-Golgi trafficking > coat protein recruiting > ARF-GTPase activation > class IV ARF-GAP protein
Species: Calamus simplicifolius
Database: MapMan bin assignment (PLAZA 5.0)
Identifier: 22.3.2.3.4
Parent bin: Vesicle trafficking > post-Golgi trafficking > coat protein recruiting > ARF-GTPase activation

Genes assigned to this bin (3):
- CALSI_Maker00005137
- CALSI_Maker00009953
- CALSI_Maker00022192
